L-methionine biosynthesis via salvage pathway in Paludibaculum fermentans

Class: Amino-acid biosynthesis. Proteins placed by automatic annotation (unreviewed entries).

Sub-pathway: S-methyl-5-thio-alpha-D-ribose 1-phosphate from S-methyl-5'-thioadenosine (phosphorylase route)
Step 1 of 1: S-methyl-5'-thioadenosine phosphorylase (EC 2.4.2.28). Genes: mtnP (IRI77_10920, A0A7S7NV85)
  S-methyl-5'-thioadenosine + phosphate = 5-(methylsulfanyl)-alpha-D-ribose 1-phosphate + adenine [RHEA:11852]

Sub-pathway: L-methionine from S-methyl-5-thio-alpha-D-ribose 1-phosphate
Step 1 of 6: S-methyl-5-thioribose-1-phosphate isomerase (EC 5.3.1.23). Genes: mtnA (IRI77_24860, A0A7S7NLW8)
  5-(methylsulfanyl)-alpha-D-ribose 1-phosphate = 5-(methylsulfanyl)-D-ribulose 1-phosphate [RHEA:19989]
